Cell wall organisation > cell wall proteins > hydroxyproline-rich glycoprotein activities > arabinogalactan-protein activities
Prasinoderma coloniale, MapMan bin assignment (PLAZA 5.0)

Identifier: 21.4.1.1
Parent bin: Cell wall organisation > cell wall proteins > hydroxyproline-rich glycoprotein activities
Child terms with annotated genes: Cell wall organisation > cell wall proteins > hydroxyproline-rich glycoprotein activities > arabinogalactan-protein activities > classical arabinogalactan protein (1)

Cell wall organisation > cell wall proteins > hydroxyproline-rich glycoprotein activities > arabinogalactan-protein activities > classical arabinogalactan protein (1):
PRCOL_00006818
